Organism: Callithrix jacchus

Ligands in cell-cell communication lists:
APOA1 (Apolipoprotein A-I): listed by ConnectomeDB2025; inferred from the human pair; PMID 10371504
CBLIF: listed by ConnectomeDB2025; inferred from the human pair; PMID 9572993
SCGB1A1: listed by ConnectomeDB2025; inferred from the human pair; PMID 11278724

Receptor: CUBN